# Sobic.006G199800 targets

Organism: Sorghum bicolor
Source: PlantRegMap
Method: promoter motif matches that lie in conserved elements or pass the FunTFBS conservation filter

Targets with a functional binding site (FunTFBS) (41):
Sobic.001G139850, Sobic.002G051100, Sobic.004G181700, Sobic.008G055800, Sobic.008G039900, Sobic.007G088000, Sobic.004G220000, Sobic.009G232266, Sobic.002G283000, Sobic.001G534132, Sobic.010G058300, Sobic.010G021800, Sobic.010G167266, Sobic.001G401300, Sobic.007G115100, Sobic.004G340100, Sobic.010G060600, Sobic.004G181600, Sobic.006G148900, Sobic.002G400400, Sobic.004G066900, Sobic.003G053400, Sobic.001G401000, Sobic.004G220500, Sobic.004G062500,
Sobic.002G237800, Sobic.005G070200, Sobic.006G084500, Sobic.004G268200, Sobic.007G149400, Sobic.004G141200, Sobic.007G112100, Sobic.008G170000, Sobic.002G311700, Sobic.009G158300, Sobic.010G074920, Sobic.009G162300, Sobic.007G011700, Sobic.004G072300, Sobic.007G145000, Sobic.009G181800

Targets with a motif in a conserved element (302):
Sobic.001G020700, Sobic.001G022900, Sobic.001G040100, Sobic.001G067200, Sobic.001G068500, Sobic.001G073150, Sobic.001G080000, Sobic.001G088300, Sobic.001G089000, Sobic.001G093000, Sobic.001G093900, Sobic.001G097100, Sobic.001G102200, Sobic.001G103200, Sobic.001G108350, Sobic.001G110500, Sobic.001G116400, Sobic.001G130100, Sobic.001G132000, Sobic.001G134150, Sobic.001G182700, Sobic.001G191600, Sobic.001G199200, Sobic.001G214800, Sobic.001G221900,
Sobic.001G250200, Sobic.001G260701, Sobic.001G261408, Sobic.001G266400, Sobic.001G267400, Sobic.001G270301, Sobic.001G275200, Sobic.001G294700, Sobic.001G302300, Sobic.001G305100, Sobic.001G313700, Sobic.001G316500, Sobic.001G344500, Sobic.001G347600, Sobic.001G376700, Sobic.001G385400, Sobic.001G387800, Sobic.001G391000, Sobic.001G392800, Sobic.001G405400, Sobic.001G419200, Sobic.001G422900, Sobic.001G431600, Sobic.001G434100, Sobic.001G434300,
Sobic.001G438100, Sobic.001G453200, Sobic.001G454500, Sobic.001G457100, Sobic.001G469933, Sobic.001G470200, Sobic.001G470400, Sobic.001G499600, Sobic.001G508200, Sobic.001G509200, Sobic.001G524400, Sobic.001G524500, Sobic.001G525400, Sobic.001G532300, Sobic.001G541232, Sobic.002G001700, Sobic.002G003000, Sobic.002G003800, Sobic.002G004300, Sobic.002G054700, Sobic.002G121050, Sobic.002G164700, Sobic.002G186900, Sobic.002G217800, Sobic.002G220200,
Sobic.002G222900, Sobic.002G223000, Sobic.002G226500, Sobic.002G270000, Sobic.002G270900, Sobic.002G279700, Sobic.002G279800, Sobic.002G314300, Sobic.002G320600, Sobic.002G334900, Sobic.002G339000, Sobic.002G345700, Sobic.002G348800, Sobic.002G360500, Sobic.002G374600, Sobic.002G396300, Sobic.002G396400, Sobic.002G401800, Sobic.002G425200, Sobic.003G009100, Sobic.003G028200, Sobic.003G036300, Sobic.003G047100, Sobic.003G049400, Sobic.003G052400,
Sobic.003G058300, Sobic.003G071700, Sobic.003G075901, Sobic.003G093450, Sobic.003G094500, Sobic.003G096000, Sobic.003G101000, Sobic.003G101300, Sobic.003G138300, Sobic.003G151600, Sobic.003G153800, Sobic.003G158100, Sobic.003G185700, Sobic.003G188000, Sobic.003G219700, Sobic.003G236400, Sobic.003G237400, Sobic.003G239900, Sobic.003G254700, Sobic.003G262500, Sobic.003G274300, Sobic.003G278300, Sobic.003G289800, Sobic.003G296100, Sobic.003G300100,
Sobic.003G314533, Sobic.003G314700, Sobic.003G317100, Sobic.003G326800, Sobic.003G327600, Sobic.003G327800, Sobic.003G358900, Sobic.003G360700, Sobic.003G364700, Sobic.003G366300, Sobic.003G368150, Sobic.003G368700, Sobic.003G373600, Sobic.003G375500, Sobic.003G378500, Sobic.003G390400, Sobic.003G394000, Sobic.003G402300, Sobic.003G408400, Sobic.003G409600, Sobic.003G410800, Sobic.003G421800, Sobic.003G422100, Sobic.003G428600, Sobic.004G018200,
Sobic.004G036500, Sobic.004G052100, Sobic.004G061200, Sobic.004G068300, Sobic.004G111000, Sobic.004G145000, Sobic.004G172700, Sobic.004G176000, Sobic.004G203900, Sobic.004G220300, Sobic.004G220400, Sobic.004G220700, Sobic.004G224500, Sobic.004G228400, Sobic.004G228500, Sobic.004G229700, Sobic.004G233200, Sobic.004G251300, Sobic.004G256600, Sobic.004G262200, Sobic.004G265400, Sobic.004G273800, Sobic.004G275000, Sobic.004G276100, Sobic.004G276200,
Sobic.004G287100, Sobic.004G298200, Sobic.004G302500, Sobic.004G323700, Sobic.004G330200, Sobic.004G339300, Sobic.004G342200, Sobic.004G348700, Sobic.004G354500, Sobic.005G004800, Sobic.005G005600, Sobic.005G047300, Sobic.005G062100, Sobic.005G108900, Sobic.005G110600, Sobic.005G112800, Sobic.005G131500, Sobic.005G132600, Sobic.005G156400, Sobic.006G054500, Sobic.006G054700, Sobic.006G059800, Sobic.006G066200, Sobic.006G082100, Sobic.006G087100,
Sobic.006G112000, Sobic.006G121100, Sobic.006G126300, Sobic.006G134400, Sobic.006G135525, Sobic.006G136800, Sobic.006G138400, Sobic.006G139700, Sobic.006G145650, Sobic.006G148800, Sobic.006G159600, Sobic.006G160200, Sobic.006G164800, Sobic.006G177300, Sobic.006G178500, Sobic.006G179000, Sobic.006G183400, Sobic.006G196700, Sobic.006G219300, Sobic.006G221101, Sobic.006G221500, Sobic.006G231400, Sobic.006G246500, Sobic.006G247700, Sobic.006G257100,
Sobic.006G276200, Sobic.007G013300, Sobic.007G047300, Sobic.007G062900, Sobic.007G088100, Sobic.007G141200, Sobic.007G148800, Sobic.007G174800, Sobic.007G186200, Sobic.007G219601, Sobic.007G226900, Sobic.008G010400, Sobic.008G018600, Sobic.008G021100, Sobic.008G025900, Sobic.008G030000, Sobic.008G030100, Sobic.008G046900, Sobic.008G061000, Sobic.008G090200, Sobic.008G096700, Sobic.008G108000, Sobic.008G130900, Sobic.008G131000, Sobic.008G132700,
Sobic.008G140200, Sobic.008G141300, Sobic.008G178800, Sobic.009G000200, Sobic.009G008900, Sobic.009G023501, Sobic.009G033600, Sobic.009G041000, Sobic.009G049300, Sobic.009G054301, Sobic.009G105300, Sobic.009G106500, Sobic.009G117100, Sobic.009G127300, Sobic.009G131900, Sobic.009G141000, Sobic.009G141300, Sobic.009G147000, Sobic.009G158200, Sobic.009G162700, Sobic.009G179400, Sobic.009G186600, Sobic.009G194200, Sobic.009G216800, Sobic.009G221900,
Sobic.009G222100, Sobic.010G023800, Sobic.010G027700, Sobic.010G043700, Sobic.010G052200, Sobic.010G052600, Sobic.010G054600, Sobic.010G057250, Sobic.010G061800, Sobic.010G085800, Sobic.010G096400, Sobic.010G115700, Sobic.010G126100, Sobic.010G134900, Sobic.010G139500, Sobic.010G143900, Sobic.010G158766, Sobic.010G165500, Sobic.010G171000, Sobic.010G219600, Sobic.010G226300, Sobic.010G239500, Sobic.010G242300, Sobic.010G256100, Sobic.010G264700,
Sobic.K004800, Sobic.K009900
